Prephenate biosynthesis in Luteimonas salinisoli

Class: Metabolic intermediate biosynthesis. Proteins placed by automatic annotation (unreviewed entries).

Sub-pathway: prephenate from chorismate
Step 1 of 1: chorismate mutase (EC 5.4.99.5); prephenate dehydratase (EC 4.2.1.51). Genes: pheA (H0E84_06535, A0A853JBP1)
  chorismate = prephenate [RHEA:13897]
  prephenate + H(+) = 3-phenylpyruvate + CO2 + H2O [RHEA:21648]
